Pathway: Citrate cycle (TCA cycle) - Sphingosinithalassobacter sp. LHW66-3
KEGG pathway splw00020
Organism: Sphingosinithalassobacter sp. LHW66-3 (Prokaryotes > Bacteria > Alphaproteobacteria > Sphingosinithalassobacter)
Projected from a reference pathway through KEGG orthologs, so not all of it need apply to this organism.
Only part of this genome's gene assignments is listed here.
Class: Metabolism > Carbohydrate metabolism

Reactions
  Enzyme N6-(dihydrolipoyl)lysine <=> Enzyme N6-(lipoyl)lysine. Enzyme N6-(dihydrolipoyl)lysine + NAD+ <=> Enzyme N6-(lipoyl)lysine + NADH + H+ (R07618, EC 1.8.1.4). Catalysed by dihydrolipoyl dehydrogenase: lpdA (ACQ450_06570), lpdA (ACQ450_12545).
  Succinyl-CoA <=> Succinate. ATP + Succinate + CoA <=> ADP + Orthophosphate + Succinyl-CoA (R00405, EC 6.2.1.5). Catalysed by succinyl-CoA synthetase alpha subunit: sucD (ACQ450_12565); succinyl-CoA synthetase beta subunit: sucC (ACQ450_10475).
  Fumarate <=> (S)-Malate. (S)-Malate <=> Fumarate + H2O (R01082, EC 4.2.1.2). Catalysed by fumarate hydratase, class II: fumC (ACQ450_07025).
